Clusters of the STRING functional association network
Organism: Sphingomonas paucimobilis

Mixed, incl. GIY-YIG catalytic domain, and Glycine biosynthetic process: BV96_01891, BV96_01892, glyA, nrdR, BV96_01895
Mixed, incl. dUTPase, and Flavoprotein: mutM, BV96_00863, BV96_00864, dut, BV96_00867
asparaginyl-tRNA synthase (glutamine-hydrolyzing) activity, and Amidase: aspS, gatB, gatA_1, gatC, BV96_02457
Mixed, incl. RNA (guanine-N7)-methylation, and Peptidyl-cysteine modification: BV96_03154, serS, BV96_03157, rimO, trmB
Mismatch repair, and DNA repair: mfd-2, BV96_00131, BV96_00826, dnaA, BV96_00929, BV96_00960, BV96_00993, dnaE2_1, BV96_00997, recA, BV96_01155, rnhA, BV96_01372, priA, recR, BV96_01506, BV96_01605, ligA, topA, BV96_01797, BV96_01828, BV96_01833, gyrA, BV96_01862, dnaX, BV96_01960, mfd, gyrB, BV96_02008, dnaQ, mutS, dinB, recF, BV96_02335, uvrB, polA, uvrC, recO, parE, parC, mutL, BV96_02770, BV96_03011, BV96_03012, dnaE2_2, lexA, BV96_03213, BV96_03346, BV96_03361, BV96_03463, BV96_03464, rnhB, uvrA, BV96_03861, BV96_03879, BV96_03880, dnaE2_3, ssbR, BV96_04212, BV96_04435
Mismatch repair, and SOS response: mfd-2, BV96_00826, dnaA, BV96_00960, BV96_00993, dnaE2_1, BV96_00997, recA, BV96_01155, rnhA, BV96_01372, priA, recR, BV96_01506, BV96_01605, ligA, topA, BV96_01797, BV96_01828, BV96_01833, BV96_01862, dnaX, BV96_01960, mfd, BV96_02008, dnaQ, mutS, dinB, recF, BV96_02335, uvrB, polA, uvrC, recO, mutL, BV96_02770, BV96_03011, BV96_03012, dnaE2_2, lexA, BV96_03213, BV96_03346, BV96_03361, BV96_03463, BV96_03464, rnhB, uvrA, BV96_03861, BV96_03879, BV96_03880, dnaE2_3, ssbR, BV96_04212, BV96_04435
Nucleotide excision repair, and Mismatched DNA binding: mfd-2, dnaA, BV96_00960, recR, BV96_01605, ligA, topA, BV96_01828, BV96_01833, BV96_01862, BV96_01960, mfd, mutS, recF, BV96_02335, uvrB, polA, uvrC, recO, mutL, BV96_03213, BV96_03463, BV96_03464, uvrA, BV96_04212
Nucleotide excision repair, and Mismatched DNA binding: mfd-2, BV96_00960, topA, BV96_01828, BV96_01833, BV96_01862, BV96_01960, mfd, mutS, BV96_02335, uvrB, polA, uvrC, mutL, BV96_03213, BV96_03463, BV96_03464, uvrA, BV96_04212
Mismatched DNA binding, and Nucleotide excision repair: BV96_00960, topA, BV96_01828, BV96_01833, BV96_01862, BV96_01960, mutS, BV96_02335, polA, mutL, BV96_03463, BV96_03464, BV96_04212
Mismatched DNA binding, and DNA polymerase complex: BV96_01828, mutS, BV96_02335, polA, mutL
Nucleotide-excision repair: mfd-2, mfd, uvrB, uvrC, uvrA
Mixed, incl. AAA domain, and DNA ligase activity: dnaA, recR, BV96_01605, ligA, recF, recO
DNA-directed DNA polymerase activity, and Single-strand binding protein family: dnaE2_1, BV96_00997, recA, BV96_01155, BV96_01372, priA, BV96_01797, dnaX, BV96_02008, dnaQ, dinB, BV96_02770, BV96_03011, BV96_03012, dnaE2_2, lexA, BV96_03346, BV96_03361, BV96_03861, BV96_03879, BV96_03880, dnaE2_3, ssbR, BV96_04435
Mixed, incl. DNA polymerase III complex, and Single-strand binding protein family: BV96_01155, BV96_01372, priA, BV96_01797, dnaX, BV96_02008, dnaQ, BV96_02770, BV96_03361, BV96_03861, ssbR
DNA polymerase III complex, and DNA-directed DNA polymerase: BV96_01372, BV96_01797, dnaX, BV96_02008, dnaQ, BV96_02770
DNA-directed DNA polymerase activity, and SOS response: dnaE2_1, BV96_00997, recA, dinB, BV96_03011, BV96_03012, dnaE2_2, lexA, BV96_03346, BV96_03879, BV96_03880, dnaE2_3
Damaged DNA binding, and Exonuclease: dnaE2_1, BV96_00997, recA, dinB, lexA, BV96_03346
DNA topological change: BV96_00131, BV96_00929, gyrA, gyrB, parE, parC
Base excision repair: BV96_00028, BV96_00887, BV96_01443, BV96_01478, BV96_02045, BV96_02194, BV96_02348, BV96_02349, ung, BV96_02669, nth, rpoH
Iron-sulpphur binding domain in DNA-(apurinic or apyrimidinic site) lyase (subfamily of ENDO3), and Exodeoxyribonuclease III activity: BV96_01478, BV96_02045, BV96_02194, ung, nth
Mixed, incl. Protein of unknown function (DUF983), and ATP dependent DNA ligase domain: BV96_00877, BV96_01708, BV96_01709, BV96_01758, BV96_01987, BV96_02016
Mixed, incl. Exonuclease, and Helicase HerA, central domain: BV96_02990, BV96_02991, BV96_02992, BV96_02993, BV96_02994
Mixed, incl. Negative regulation of signaling, and Ribosomal large subunit binding: BV96_02734, ychF, BV96_02736, pth, BV96_02740, BV96_02741
Mixed, incl. RNA degradation, and Cellular response to heat: BV96_00685, BV96_01527, BV96_01528, BV96_01529, BV96_01532, BV96_01533, hfq, BV96_02633, BV96_02634, BV96_02635, BV96_02636
Mixed, incl. Cellular response to heat, and charged-tRNA amino acid modification: BV96_00685, BV96_01527, BV96_01528, BV96_01529, BV96_01532, BV96_01533
Mixed, incl. RNA 3-end processing, and NUDIX domain: hfq, BV96_02633, BV96_02634, BV96_02635, BV96_02636
Mixed, incl. Regulation of cell shape, and Amide binding: BV96_00906, BV96_01051, BV96_01203, BV96_01204, ftsE, BV96_01206, BV96_01229, BV96_01285, BV96_01292, BV96_01293, BV96_01295, BV96_01297, rsmH, BV96_01299, BV96_01300, murE, murF, mraY, murD, BV96_01305, murG, murC, BV96_01308, murB_1, ddl, ftsQ, ftsA, ftsZ, BV96_01315, BV96_01316, BV96_01322, BV96_01357, BV96_01542, BV96_01795, BV96_01935, BV96_02006, BV96_02014, BV96_02043, BV96_02287, BV96_02288, BV96_02289, mtgA, BV96_02714, mrdB, BV96_02727, BV96_02728, BV96_02729, BV96_02730, BV96_03916
Mixed, incl. Regulation of cell shape, and Amide binding: BV96_00906, BV96_01051, BV96_01203, BV96_01204, ftsE, BV96_01206, BV96_01285, BV96_01292, BV96_01293, BV96_01295, BV96_01297, rsmH, BV96_01299, BV96_01300, murE, murF, mraY, murD, BV96_01305, murG, murC, BV96_01308, murB_1, ddl, ftsQ, ftsA, ftsZ, BV96_01357, BV96_01795, BV96_01935, BV96_02006, BV96_02043, BV96_02287, BV96_02288, BV96_02289, mtgA, BV96_02714, mrdB, BV96_02727, BV96_02728, BV96_02729, BV96_02730, BV96_03916
Mixed, incl. Regulation of cell shape, and Amide binding: BV96_00906, BV96_01051, BV96_01203, BV96_01204, ftsE, BV96_01206, BV96_01285, BV96_01297, rsmH, BV96_01299, BV96_01300, murE, murF, mraY, murD, BV96_01305, murG, murC, BV96_01308, murB_1, ddl, ftsQ, ftsA, ftsZ, BV96_01357, BV96_01795, BV96_01935, BV96_02006, BV96_02043, mtgA, BV96_02714, mrdB, BV96_02727, BV96_02728, BV96_02729, BV96_02730, BV96_03916
Regulation of cell shape, and Amide binding: BV96_00906, BV96_01051, BV96_01297, rsmH, BV96_01299, BV96_01300, murE, murF, mraY, murD, BV96_01305, murG, murC, BV96_01308, murB_1, ddl, ftsQ, ftsA, BV96_01357, BV96_01795, BV96_02006, mtgA, BV96_02714, mrdB, BV96_02727, BV96_02728, BV96_02729, BV96_02730, BV96_03916
Cell cycle: BV96_01300, murE, murF, mraY, murD, BV96_01305, murG, murC, murB_1, ddl, ftsQ, ftsA
Mur ligase family, glutamate ligase domain, and Vancomycin resistance: murE, murF, mraY, murD, murG
Mixed, incl. GMC oxidoreductase, and Tetratricopeptide repeats: BV96_00011, BV96_00177, BV96_00624, BV96_01442, BV96_01621, BV96_01844, BV96_01845, alaS, BV96_02021, BV96_02076, BV96_02300, BV96_02424, BV96_02612, BV96_02690, BV96_02862, BV96_03076, BV96_03159, BV96_03233, BV96_03492
Peptidoglycan glycosyltransferase activity, and Cell morphogenesis: BV96_00906, BV96_01051, BV96_01357, BV96_01795, BV96_02006, mtgA, BV96_02714, mrdB, BV96_02727, BV96_02728, BV96_02729, BV96_02730, BV96_03916
Peptidoglycan glycosyltransferase activity, and Cell morphogenesis: mrdB, BV96_02727, BV96_02728, BV96_02729, BV96_02730
Transglycosylase, and Serine-type D-Ala-D-Ala carboxypeptidase activity: BV96_00906, BV96_01051, BV96_01795, BV96_02006, BV96_03916
Mixed, incl. GMC oxidoreductase, and DHHA1 domain: BV96_00011, BV96_00177, BV96_01621, BV96_01844, BV96_01845, alaS, BV96_02021, BV96_02076, BV96_02862, BV96_03159, BV96_03492
Mixed, incl. Reproduction, and FtsX-like permease family: BV96_01203, BV96_01204, ftsE, BV96_01206, BV96_01285, ftsZ, BV96_01935, BV96_02043
Mixed, incl. DHHA1 domain, and Glycosyltransferase family 9 (heptosyltransferase): BV96_00011, BV96_01621, BV96_01845, alaS, BV96_02021, BV96_03492
Mixed, incl. Structural constituent of chromatin, and Ppx/GppA phosphatase family: BV96_00797, BV96_00798, BV96_00800, BV96_00801, BV96_00803, ppk, BV96_00805, BV96_00806, BV96_00831, clpS, ihfA, BV96_01068, BV96_01214, BV96_01215, BV96_01216, osmC, BV96_01871, BV96_02460, BV96_03242, hup, BV96_04120, BV96_04387
